Siroheme biosynthesis in Mucilaginibacter oryzae

Class: Porphyrin-containing compound metabolism. Proteins placed by automatic annotation (unreviewed entries).

Sub-pathway: sirohydrochlorin from precorrin-2
Step 1 of 1: precorrin-2 dehydrogenase (EC 1.3.1.76). Genes: LX99_01339 (A0A316HEG3)
  precorrin-2 + NAD(+) = sirohydrochlorin + NADH + 2 H(+) [RHEA:15613]
